Galactose metabolism - Bacteroides hominis Tbg-22
KEGG pathway bhom00052
Organism: Bacteroides hominis Tbg-22
The steps and any description are KEGG's general ones. This genome's genes are matched to them by orthology.
Only part of this genome's gene assignments is listed here.
Class: Metabolism > Carbohydrate metabolism

Reactions
UDP-alpha-D-galactose <=> UDP-glucose. UDP-glucose <=> UDP-alpha-D-galactose (R00291, EC 5.1.3.2). Catalysed by UDP-glucose 4-epimerase: galE (OXB14_014840).
D-Tagatose 6-phosphate <=> D-Tagatose 1,6-bisphosphate. D-Tagatose 6-phosphate + ATP <=> D-Tagatose 1,6-bisphosphate + ADP (R03236, EC 2.7.1.11). Catalysed by 6-phosphofructokinase 1: pfkA (OXB14_020215).
D-Tagatose 6-phosphate <=> D-Tagatose 1,6-bisphosphate. CTP + D-Tagatose 6-phosphate <=> CDP + D-Tagatose 1,6-bisphosphate (R03237, EC 2.7.1.11). Catalysed by 6-phosphofructokinase 1: pfkA.
D-Tagatose 6-phosphate <=> D-Tagatose 1,6-bisphosphate. UTP + D-Tagatose 6-phosphate <=> UDP + D-Tagatose 1,6-bisphosphate (R03238, EC 2.7.1.11). Catalysed by 6-phosphofructokinase 1: pfkA.
D-Tagatose 6-phosphate <=> D-Tagatose 1,6-bisphosphate. ITP + D-Tagatose 6-phosphate <=> IDP + D-Tagatose 1,6-bisphosphate (R03239, EC 2.7.1.11). Catalysed by 6-phosphofructokinase 1: pfkA.
alpha-D-Galactosyl-(1->3)-1D-myo-inositol <=> D-Galactose + myo-Inositol. alpha-D-Galactosyl-(1->3)-1D-myo-inositol + H2O <=> myo-Inositol + D-Galactose (R01194, EC 3.2.1.22). Catalysed by alpha-galactosidase: OXB14_009670.
Raffinose => Sucrose. Raffinose + H2O <=> D-Galactose + Sucrose (R01103, EC 3.2.1.22). Catalysed by alpha-galactosidase: OXB14_009670.
Melibiose => D-Galactose + D-Glucose. Melibiose + H2O <=> D-Galactose + D-Glucose (R01101, EC 3.2.1.22). Catalysed by alpha-galactosidase: OXB14_009670.
Stachyose => D-Galactose + Raffinose. Stachyose + H2O <=> Raffinose + D-Galactose (R03634, EC 3.2.1.22). Catalysed by alpha-galactosidase: OXB14_009670.
D-Gal alpha 1->6D-Gal alpha 1->6D-Glucose => Melibiose + D-Galactose. D-Gal alpha 1->6D-Gal alpha 1->6D-Glucose + H2O <=> D-Galactose + Melibiose (R05549, EC 3.2.1.22). Catalysed by alpha-galactosidase: OXB14_009670.
D-Glucose 1-phosphate <=> alpha-D-Glucose 6-phosphate (R00959, EC 5.4.2.2). Catalysed by phosphoglucomutase: OXB14_009640.
3-beta-D-Galactosyl-sn-glycerol <=> Glycerol + D-Galactose. 3-beta-D-Galactosyl-sn-glycerol + H2O <=> D-Galactose + Glycerol (R01104, EC 3.2.1.22). Catalysed by alpha-galactosidase: OXB14_009670.
Epimelibiose <=> D-Mannose + D-Galactose. Epimelibiose + H2O <=> D-Mannose + D-Galactose (R01329, EC 3.2.1.22). Catalysed by alpha-galactosidase: OXB14_009670.
Melibiitol <=> D-Sorbitol + D-Galactose. Melibiitol + H2O <=> D-Sorbitol + D-Galactose (R02926, EC 3.2.1.22). Catalysed by alpha-galactosidase: OXB14_009670.
